Path2Models BMID000000140588: Fatty acid degradation
Organism: Frankia sp. (strain EAN1pec)
37 reactions and 155 genes.
The model assigns no subsystems; reactions are grouped by the KEGG pathway of their KEGG reaction, so a group may be only a fragment of its pathway. Arrows are two-way because the pipeline did not curate directions.

reaction | equation | compartment | EC | gene rule | PMID
(S)-3-Hydroxybutanoyl-CoA hydro-lyase | H2O + crotonoyl-CoA(4-) ⇌ (S)-3-hydroxybutanoyl-CoA(4-) | intracellular | 4.2.1.-, 4.2.1.116, 4.2.1.17, 4.2.1.55 | Franean1_0345 or Franean1_2008 or Franean1_2500 or Franean1_2705 or Franean1_2924 or Franean1_2944 or Franean1_3139 or Franean1_4186 or Franean1_4567 or MetaCyc_GHPI_98_MONOMER or MetaCyc_GHPI_352_MONOMER or MetaCyc_GHPI_648_MONOMER or MetaCyc_GHPI_1085_MONOMER or MetaCyc_GHPI_1637_MONOMER or MetaCyc_GHPI_2024_MONOMER or MetaCyc_GHPI_2028_MONOMER or MetaCyc_GHPI_2229_MONOMER or MetaCyc_GHPI_2432_MONOMER or MetaCyc_GHPI_2473_MONOMER or MetaCyc_GHPI_2521_MONOMER or MetaCyc_GHPI_2712_MONOMER or MetaCyc_GHPI_2714_MONOMER or MetaCyc_GHPI_2726_MONOMER or MetaCyc_GHPI_2730_MONOMER or MetaCyc_GHPI_2745_MONOMER or MetaCyc_GHPI_2939_MONOMER or MetaCyc_GHPI_2944_MONOMER or MetaCyc_GHPI_3153_MONOMER or MetaCyc_GHPI_3157_MONOMER or MetaCyc_GHPI_3251_MONOMER or MetaCyc_GHPI_3602_MONOMER or MetaCyc_GHPI_4050_MONOMER or MetaCyc_GHPI_4203_MONOMER or MetaCyc_GHPI_4314_MONOMER or MetaCyc_GHPI_4331_MONOMER or MetaCyc_GHPI_4477_MONOMER or MetaCyc_GHPI_4505_MONOMER or MetaCyc_GHPI_4552_MONOMER or MetaCyc_GHPI_4582_MONOMER or MetaCyc_GHPI_4583_MONOMER or MetaCyc_GHPI_4585_MONOMER or MetaCyc_GHPI_4589_MONOMER or MetaCyc_GHPI_4613_MONOMER or MetaCyc_GHPI_4796_MONOMER or MetaCyc_GHPI_4979_MONOMER or MetaCyc_GHPI_6291_MONOMER or MetaCyc_GHPI_6948_MONOMER or MetaCyc_GHPI_6958_MONOMER | -
(S)-3-Hydroxybutanoyl-CoA:NAD+ oxidoreductase | H(+) + NADH(2-) + acetoacetyl-CoA(4-) ⇌ (S)-3-hydroxybutanoyl-CoA(4-) + NAD(+) | intracellular | 1.1.1.157, 1.1.1.211, 1.1.1.35 | Franean1_2944 or Franean1_1037 or Franean1_2189 | -
(S)-3-Hydroxybutanoyl-CoA 3-epimerase | (R)-3-hydroxybutanoyl-CoA(4-) ⇌ (S)-3-hydroxybutanoyl-CoA(4-) | intracellular | 5.1.2.3 | Franean1_2944 | -
(S)-hydroxyhexanoyl-CoA:NAD+ oxidoreductase | H(+) + NADH(2-) + 3-oxohexanoyl-CoA ⇌ (S)-3-hydroxyhexanoyl-CoA + NAD(+) | intracellular | 1.1.1.211, 1.1.1.35 | Franean1_2944 | -
(S)-Hydroxyhexanoyl-CoA hydro-lyase | H2O + trans-hex-2-enoyl-CoA ⇌ (S)-3-hydroxyhexanoyl-CoA | intracellular | 4.2.1.-, 4.2.1.17, 4.2.1.74 | Franean1_0345 or Franean1_2008 or Franean1_2500 or Franean1_2705 or Franean1_2924 or Franean1_2944 or Franean1_3139 or Franean1_4186 or Franean1_4567 | -
(S)-hydroxyoctanoyl-CoA:NAD+ oxidoreductase | H(+) + NADH(2-) + 3-oxooctanoyl-CoA ⇌ (S)-3-hydroxyoctanoyl-CoA + NAD(+) | intracellular | 1.1.1.211, 1.1.1.35 | Franean1_2944 | -
(S)-Hydroxyoctanoyl-CoA hydro-lyase | H2O + trans-oct-2-enoyl-CoA ⇌ (S)-3-hydroxyoctanoyl-CoA | intracellular | 4.2.1.17, 4.2.1.74 | Franean1_0345 or Franean1_2008 or Franean1_2500 or Franean1_2705 or Franean1_2924 or Franean1_2944 or Franean1_3139 or Franean1_4186 or Franean1_4567 | -
(S)-hydroxydecanoyl-CoA:NAD+ oxidoreductase | H(+) + NADH(2-) + 3-oxodecanoyl-CoA ⇌ (S)-3-hydroxydecanoyl-CoA + NAD(+) | intracellular | 1.1.1.211, 1.1.1.35 | Franean1_2944 | -
(S)-Hydroxydecanoyl-CoA hydro-lyase | H2O + trans-dec-2-enoyl-CoA ⇌ (S)-3-hydroxydecanoyl-CoA | intracellular | 4.2.1.17, 4.2.1.74 | Franean1_0345 or Franean1_2008 or Franean1_2500 or Franean1_2705 or Franean1_2924 or Franean1_2944 or Franean1_3139 or Franean1_4186 or Franean1_4567 or MetaCyc_GHPI_98_MONOMER or MetaCyc_GHPI_352_MONOMER or MetaCyc_GHPI_648_MONOMER or MetaCyc_GHPI_1085_MONOMER or MetaCyc_GHPI_1637_MONOMER or MetaCyc_GHPI_2024_MONOMER or MetaCyc_GHPI_2028_MONOMER or MetaCyc_GHPI_2229_MONOMER or MetaCyc_GHPI_2432_MONOMER or MetaCyc_GHPI_2473_MONOMER or MetaCyc_GHPI_2521_MONOMER or MetaCyc_GHPI_2712_MONOMER or MetaCyc_GHPI_2714_MONOMER or MetaCyc_GHPI_2726_MONOMER or MetaCyc_GHPI_2730_MONOMER or MetaCyc_GHPI_2745_MONOMER or MetaCyc_GHPI_2939_MONOMER or MetaCyc_GHPI_2944_MONOMER or MetaCyc_GHPI_3153_MONOMER or MetaCyc_GHPI_3157_MONOMER or MetaCyc_GHPI_3251_MONOMER or MetaCyc_GHPI_3602_MONOMER or MetaCyc_GHPI_4050_MONOMER or MetaCyc_GHPI_4203_MONOMER or MetaCyc_GHPI_4314_MONOMER or MetaCyc_GHPI_4331_MONOMER or MetaCyc_GHPI_4477_MONOMER or MetaCyc_GHPI_4505_MONOMER or MetaCyc_GHPI_4552_MONOMER or MetaCyc_GHPI_4582_MONOMER or MetaCyc_GHPI_4583_MONOMER or MetaCyc_GHPI_4585_MONOMER or MetaCyc_GHPI_4589_MONOMER or MetaCyc_GHPI_4613_MONOMER or MetaCyc_GHPI_4796_MONOMER or MetaCyc_GHPI_4979_MONOMER or MetaCyc_GHPI_6291_MONOMER or MetaCyc_GHPI_6948_MONOMER or MetaCyc_GHPI_6958_MONOMER | -
(S)-3-hydroxydodecanoyl-CoA:NAD+ oxidoreductase | H(+) + NADH(2-) + 3-oxolauroyl-CoA ⇌ (S)-3-hydroxylauroyl-CoA + NAD(+) | intracellular | 1.1.1.211, 1.1.1.35 | Franean1_2944 | -
(S)-3-Hydroxydodecanoyl-CoA hydro-lyase | H2O + trans-dodec-2-enoyl-CoA(4-) ⇌ (S)-3-hydroxylauroyl-CoA | intracellular | 4.2.1.17, 4.2.1.74 | Franean1_0345 or Franean1_2008 or Franean1_2500 or Franean1_2705 or Franean1_2924 or Franean1_2944 or Franean1_3139 or Franean1_4186 or Franean1_4567 | -
primary_alcohol:NAD+ oxidoreductase | H(+) + NADH(2-) + aldehyde ⇌ NAD(+) + a primary alcohol | intracellular | 1.1.1.1, 1.1.1.71 | Franean1_6571 or Franean1_6841 or MetaCyc_GHPI_93_MONOMER or MetaCyc_GHPI_97_MONOMER or MetaCyc_GHPI_350_MONOMER or MetaCyc_GHPI_472_MONOMER or MetaCyc_GHPI_595_MONOMER or MetaCyc_GHPI_995_MONOMER or MetaCyc_GHPI_1513_MONOMER or MetaCyc_GHPI_1589_MONOMER or MetaCyc_GHPI_1602_MONOMER or MetaCyc_GHPI_2748_MONOMER or MetaCyc_GHPI_2883_MONOMER or MetaCyc_GHPI_2884_MONOMER or MetaCyc_GHPI_2945_MONOMER or MetaCyc_GHPI_2947_MONOMER or MetaCyc_GHPI_3253_MONOMER or MetaCyc_GHPI_3688_MONOMER or MetaCyc_GHPI_3753_MONOMER or MetaCyc_GHPI_3764_MONOMER or MetaCyc_GHPI_3855_MONOMER or MetaCyc_GHPI_4007_MONOMER or MetaCyc_GHPI_4186_MONOMER or MetaCyc_GHPI_4244_MONOMER or MetaCyc_GHPI_4530_MONOMER or MetaCyc_GHPI_4543_MONOMER or MetaCyc_GHPI_4584_MONOMER or MetaCyc_GHPI_4614_MONOMER or MetaCyc_GHPI_4692_MONOMER or MetaCyc_GHPI_4753_MONOMER or MetaCyc_GHPI_4785_MONOMER or MetaCyc_GHPI_5056_MONOMER or MetaCyc_GHPI_5081_MONOMER or MetaCyc_GHPI_5415_MONOMER or MetaCyc_GHPI_6250_MONOMER or MetaCyc_GHPI_6259_MONOMER or MetaCyc_GHPI_6400_MONOMER or MetaCyc_GHPI_6401_MONOMER or MetaCyc_GHPI_6877_MONOMER or MetaCyc_GHPI_7105_MONOMER or MetaCyc_GHPI_7190_MONOMER | -
Alkane,reduced-rubredoxin:oxygen 1-oxidoreductase | A + dioxygen + a reduced rubredoxin ⇌ H2O + an oxidized rubredoxin + a primary alcohol | intracellular | 1.14.15.3 | Franean1_2192 | -
Fatty acid,reduced rubredoxin:oxygen oxidoreductase (omega-hydroxylating) | H2O + an oxidized rubredoxin + omega-hydroxy fatty acid ⇌ dioxygen + a reduced rubredoxin + fatty acid anion | intracellular | 1.14.15.3 | Franean1_2192 | -
rubredoxin:NAD+ oxidoreductase | H(+) + 2 a reduced rubredoxin + NAD(+) ⇌ NADH(2-) + 2 an oxidized rubredoxin | intracellular | 1.18.1.1, 1.18.1.3, 1.18.1.4 | - | -
(S)-3-Hydroxytetradecanoyl-CoA:NAD+ oxidoreductase | H(+) + NADH(2-) + 3-oxotetradecanoyl-CoA ⇌ (S)-3-hydroxytetradecanoyl-CoA + NAD(+) | intracellular | 1.1.1.211, 1.1.1.35 | Franean1_2944 | -
(S)-3-Hydroxytetradecanoyl-CoA hydro-lyase | H2O + trans-tetradec-2-enoyl-CoA ⇌ (S)-3-hydroxytetradecanoyl-CoA | intracellular | 4.2.1.17, 4.2.1.74 | Franean1_0345 or Franean1_2008 or Franean1_2500 or Franean1_2705 or Franean1_2924 or Franean1_2944 or Franean1_3139 or Franean1_4186 or Franean1_4567 | -
Aldehyde:NAD+ oxidoreductase | H2O + aldehyde + NAD(+) ⇌ 2 H(+) + NADH(2-) + fatty acid anion | intracellular | 1.2.1.3, 1.2.1.5 | Franean1_2374 or Franean1_3699 or Franean1_4287 or Franean1_4733 or Franean1_6857 or Franean1_7185 or MetaCyc_GHPI_353_MONOMER or MetaCyc_GHPI_627_MONOMER or MetaCyc_GHPI_910_MONOMER or MetaCyc_GHPI_1806_MONOMER or MetaCyc_GHPI_2395_MONOMER or MetaCyc_GHPI_2522_MONOMER or MetaCyc_GHPI_2736_MONOMER or MetaCyc_GHPI_2960_MONOMER or MetaCyc_GHPI_2988_MONOMER or MetaCyc_GHPI_3143_MONOMER or MetaCyc_GHPI_3298_MONOMER or MetaCyc_GHPI_3313_MONOMER or MetaCyc_GHPI_3393_MONOMER or MetaCyc_GHPI_3715_MONOMER or MetaCyc_GHPI_4293_MONOMER or MetaCyc_GHPI_4304_MONOMER or MetaCyc_GHPI_4473_MONOMER or MetaCyc_GHPI_4531_MONOMER or MetaCyc_GHPI_4542_MONOMER or MetaCyc_GHPI_4609_MONOMER or MetaCyc_GHPI_4691_MONOMER or MetaCyc_GHPI_4748_MONOMER or MetaCyc_GHPI_5413_MONOMER or MetaCyc_GHPI_5538_MONOMER or MetaCyc_GHPI_5790_MONOMER or MetaCyc_GHPI_6891_MONOMER or MetaCyc_GHPI_6893_MONOMER or MetaCyc_GHPI_6944_MONOMER or MetaCyc_GHPI_7221_MONOMER | -
Fatty acid,reduced-flavoprotein:oxygen oxidoreductase (omega-hydroxylating) | H2O + an oxidized flavoprotein + omega-hydroxy fatty acid ⇌ a reduced flavoprotein + dioxygen + fatty acid anion | intracellular | 1.14.15.3 | Franean1_2192 | -
(S)-3-Hydroxyhexadecanoyl-CoA:NAD+ oxidoreductase | H(+) + NADH(2-) + 3-oxopalmitoyl-CoA(4-) ⇌ NAD(+) + (S)-3-hydroxypalmitoyl-CoA | intracellular | 1.1.1.211, 1.1.1.35 | Franean1_2944 | -
(S)-3-Hydroxyhexadecanoyl-CoA hydro-lyase | H2O + (E)-hexadec-2-enoyl-CoA ⇌ (S)-3-hydroxypalmitoyl-CoA | intracellular | 4.2.1.17, 4.2.1.74 | Franean1_0345 or Franean1_2008 or Franean1_2500 or Franean1_2705 or Franean1_2924 or Franean1_2944 or Franean1_3139 or Franean1_4186 or Franean1_4567 | -
Butanoyl-CoA:oxygen 2-oxidoreductase | H(+) + crotonoyl-CoA(4-) + FADH2 ⇌ H(+) + butanoyl-CoA + FAD | intracellular | 1.3.3.6, 1.3.8.1, 1.3.8.7, 1.3.99.-, 1.3.99.2, 1.3.99.3 | Franean1_0098 or Franean1_1886 or Franean1_3004 or Franean1_3591 or Franean1_4561 or Franean1_6921 | -
butanoyl-CoA:acetyl-CoA C-butanoyltransferase | CoA + 3-oxohexanoyl-CoA ⇌ acetyl-CoA(4-) + butanoyl-CoA | intracellular | 2.3.1.155, 2.3.1.16, 2.3.1.9 | Franean1_1044 or Franean1_2711 or Franean1_2726 or Franean1_2943 or Franean1_4037 or Franean1_4577 or Franean1_1960 or Franean1_3017 or Franean1_3657 or Franean1_4557 or Franean1_5179 or Franean1_6477 or Franean1_7193 | -
Hexanoyl-CoA:acetyl-CoA C-acyltransferase | CoA + 3-oxooctanoyl-CoA ⇌ acetyl-CoA(4-) + hexanoyl-CoA | intracellular | 2.3.1.155, 2.3.1.16, 2.3.1.9 | Franean1_1960 or Franean1_3017 or Franean1_3657 or Franean1_4557 or Franean1_5179 or Franean1_6477 or Franean1_7193 | -
Octanoyl-CoA:acetyl-CoA C-acyltransferase | CoA + 3-oxodecanoyl-CoA ⇌ acetyl-CoA(4-) + octanoyl-CoA(4-) | intracellular | 2.3.1.155, 2.3.1.16, 2.3.1.9 | Franean1_1960 or Franean1_3017 or Franean1_3657 or Franean1_4557 or Franean1_5179 or Franean1_6477 or Franean1_7193 | -
Decanoyl-CoA:acetyl-CoA C-acyltransferase | CoA + 3-oxolauroyl-CoA ⇌ acetyl-CoA(4-) + decanoyl-CoA | intracellular | 2.3.1.155, 2.3.1.16, 2.3.1.9 | Franean1_1960 or Franean1_3017 or Franean1_3657 or Franean1_4557 or Franean1_5179 or Franean1_6477 or Franean1_7193 | -
Lauroyl-CoA:acetyl-CoA C-acyltransferase | CoA + 3-oxotetradecanoyl-CoA ⇌ acetyl-CoA(4-) + lauroyl-CoA(4-) | intracellular | 2.3.1.155, 2.3.1.16, 2.3.1.9 | Franean1_1960 or Franean1_3017 or Franean1_3657 or Franean1_4557 or Franean1_5179 or Franean1_6477 or Franean1_7193 | -
myristoyl-CoA:acetylCoA C-myristoyltransferase | CoA + 3-oxopalmitoyl-CoA(4-) ⇌ acetyl-CoA(4-) + myristoyl-CoA(4-) | intracellular | 2.3.1.155, 2.3.1.16, 2.3.1.9 | Franean1_1960 or Franean1_3017 or Franean1_3657 or Franean1_4557 or Franean1_5179 or Franean1_6477 or Franean1_7193 | -
Acetyl-CoA:acetyl-CoA C-acetyltransferase | CoA + acetoacetyl-CoA(4-) ⇌ 2 acetyl-CoA(4-) | intracellular | 2.3.1.16, 2.3.1.9 | Franean1_1044 or Franean1_2711 or Franean1_2726 or Franean1_2943 or Franean1_4037 or Franean1_4577 | -
Tetradecanoyl-CoA:(acceptor) 2,3-oxidoreductase | H(+) + myristoyl-CoA(4-) + FAD ⇌ H(+) + FADH2 + trans-tetradec-2-enoyl-CoA | intracellular | 1.3.3.6, 1.3.8.7, 1.3.8.8, 1.3.8.9, 1.3.99.-, 1.3.99.13, 1.3.99.3 | Franean1_0098 or Franean1_1886 or Franean1_3004 or Franean1_3591 or Franean1_4561 or Franean1_6921 | -
Lauroyl-CoA:(acceptor) 2,3-oxidoreductase | H(+) + lauroyl-CoA(4-) + FAD ⇌ H(+) + FADH2 + trans-dodec-2-enoyl-CoA(4-) | intracellular | 1.3.3.6, 1.3.8.7, 1.3.8.8, 1.3.99.-, 1.3.99.13, 1.3.99.3 | Franean1_0098 or Franean1_1886 or Franean1_3004 or Franean1_3591 or Franean1_4561 or Franean1_6921 | -
Decanoyl-CoA:(acceptor) 2,3-oxidoreductase | H(+) + FADH2 + trans-dec-2-enoyl-CoA ⇌ H(+) + decanoyl-CoA + FAD | intracellular | 1.3.3.6, 1.3.8.7, 1.3.8.8, 1.3.99.-, 1.3.99.13, 1.3.99.3 | Franean1_0098 or Franean1_1886 or Franean1_3004 or Franean1_3591 or Franean1_4561 or Franean1_6921 | -
Octanoyl-CoA:oxygen 2-oxidoreductase | H(+) + octanoyl-CoA(4-) + FAD ⇌ H(+) + FADH2 + trans-oct-2-enoyl-CoA | intracellular | 1.3.3.6, 1.3.8.7, 1.3.8.8, 1.3.99.-, 1.3.99.13, 1.3.99.3 | Franean1_0098 or Franean1_1886 or Franean1_3004 or Franean1_3591 or Franean1_4561 or Franean1_6921 | -
Hexanoyl-CoA:(acceptor) 2,3-oxidoreductase | H(+) + FADH2 + trans-hex-2-enoyl-CoA ⇌ H(+) + hexanoyl-CoA + FAD | intracellular | 1.3.3.6, 1.3.8.1, 1.3.8.7, 1.3.8.8, 1.3.99.-, 1.3.99.13, 1.3.99.2, 1.3.99.3 | Franean1_0098 or Franean1_1886 or Franean1_3004 or Franean1_3591 or Franean1_4561 or Franean1_6921 | -
cis,cis-3,6-Dodecadienoyl-CoA delta3-cis-delta2-trans-isomerase | trans,cis-Lauro-2,6-dienoyl-CoA ⇌ cis,cis-3,6-Dodecadienoyl-CoA | intracellular | 5.3.3.8 | Franean1_2944 | -
Palmitoyl-CoA:oxygen 2-oxidoreductase | H(+) + palmitoyl-CoA + FAD ⇌ H(+) + FADH2 + (E)-hexadec-2-enoyl-CoA | intracellular | 1.3.3.6, 1.3.8.7, 1.3.8.8, 1.3.8.9, 1.3.99.-, 1.3.99.13, 1.3.99.3 | Franean1_0098 or Franean1_1886 or Franean1_3004 or Franean1_3591 or Franean1_4561 or Franean1_6921 | -
Palmitate:CoA ligase (AMP-forming) | diphosphate(3-) + AMP + palmitoyl-CoA ⇌ palmitate + CoA + ATP | intracellular | 6.2.1.12, 6.2.1.3 | Franean1_1820 or Franean1_3960 or Franean1_4754 or MetaCyc_GHPI_2839_MONOMER or MetaCyc_GHPI_2882_MONOMER or MetaCyc_GHPI_3438_MONOMER or MetaCyc_GHPI_3507_MONOMER or MetaCyc_GHPI_4328_MONOMER or MetaCyc_GHPI_5804_MONOMER | -